# STAT1
Organism: Homo sapiens
Modification: phosphorylation
Evidence: text mining, prediction, high-throughput screens or automatic expansion of pathway diagrams; not curated as such by hand; the effect may be indirect
Protein name: Signal transducer and activator of transcription 1-alpha/beta

Proteins and sites reported downstream:
JAK2: Tyr1007 [REACH; PMID 33731692]; Tyr1008 [REACH; PMID 33731692]
MAPK1: Thr185 [NCI-PID; PMID 10995751, 12048245]; Tyr187 [NCI-PID; PMID 10995751, 12048245]
MAPK3: Thr202 [NCI-PID; PMID 10995751, 12048245]; Tyr204 [NCI-PID; PMID 10995751, 12048245]
STAT1: Tyr701 [REACH, RLIMS-P, Reactome, Sparser; PMID 15182726, 16934001, 19450559, 21677781, 24009872, 29270166, 33731692]; Ser727 [REACH, Sparser; PMID 25753288, 30443247, 32341343]
STAT3: Tyr705 [REACH, Reactome; PMID 29800237]; Ser727 [REACH, RLIMS-P; PMID 25226283, 29800237]